Target: Nol6
Organism: Mus musculus (translated from human by orthology)
Evidence: text mining, prediction, high-throughput screens or automatic expansion of pathway diagrams; not curated as such by hand
Identifier: Q8R5K4
Protein name: Nucleolar protein 6

Text-mined or predicted regulation:
- Transcription factors without a cited paper, each regulates transcription of Nol6: Cebpa, Ctcf, Egr1, Ets1, Fos, Foxa1, Gata3, Stat1, Tfap2c [PAZAR, DoRothEA confidence D]